# Purine metabolism - Brucella canis ATCC 23365
KEGG pathway bcs00230
Organism: Brucella canis ATCC 23365 (Prokaryotes > Bacteria > Alphaproteobacteria > Brucella)
Derived from the reference map by orthology, which does not show that the pathway is active here.
Class: Metabolism > Nucleotide metabolism

[De novo purine biosynthesis, PRPP + glutamine => IMP (module M00048, complete in this genome)]
1. 5-Phospho-alpha-D-ribose 1-diphosphate + L-Glutamine => 5-Phosphoribosylamine. 5-Phosphoribosylamine + Diphosphate + L-Glutamate <=> L-Glutamine + 5-Phospho-alpha-D-ribose 1-diphosphate + H2O (R01072, EC 2.4.2.14). Catalysed by amidophosphoribosyltransferase: purF (BCAN_A0450).
2. 5-Phosphoribosylamine => 5'-Phosphoribosylglycinamide. ATP + 5-Phosphoribosylamine + Glycine <=> ADP + Orthophosphate + 5'-Phosphoribosylglycinamide (R04144, EC 6.3.4.13). Catalysed by phosphoribosylamine---glycine ligase: purD (BCAN_A0419).
3. 5'-Phosphoribosylglycinamide => 5'-Phosphoribosyl-N-formylglycinamide. 10-Formyltetrahydrofolate + 5'-Phosphoribosylglycinamide <=> Tetrahydrofolate + 5'-Phosphoribosyl-N-formylglycinamide (R04325, EC 2.1.2.2). Catalysed by phosphoribosylglycinamide formyltransferase 1: purN (BCAN_A0722).
4. 5'-Phosphoribosyl-N-formylglycinamide => 2-(Formamido)-N1-(5'-phosphoribosyl)acetamidine. ATP + 5'-Phosphoribosyl-N-formylglycinamide + L-Glutamine + H2O <=> ADP + Orthophosphate + 2-(Formamido)-N1-(5'-phosphoribosyl)acetamidine + L-Glutamate (R04463, EC 6.3.5.3). Catalysed by phosphoribosylformylglycinamidine synthase subunit PurS: purS (BCAN_A0856); phosphoribosylformylglycinamidine synthase subunit PurQ / glutaminase: purQ (BCAN_A0855); phosphoribosylformylglycinamidine synthase subunit PurL: purL (BCAN_A0852).
5. 2-(Formamido)-N1-(5'-phosphoribosyl)acetamidine => Aminoimidazole ribotide. ATP + 2-(Formamido)-N1-(5'-phosphoribosyl)acetamidine <=> ADP + Orthophosphate + Aminoimidazole ribotide (R04208, EC 6.3.3.1). Catalysed by phosphoribosylformylglycinamidine cyclo-ligase: purM (BCAN_A0723).
6. Aminoimidazole ribotide => 5-Carboxyamino-1-(5-phospho-D-ribosyl)imidazole. ATP + Aminoimidazole ribotide + HCO3- <=> ADP + Orthophosphate + 5-Carboxyamino-1-(5-phospho-D-ribosyl)imidazole (R07404, EC 6.3.4.18). Catalysed by 5-(carboxyamino)imidazole ribonucleotide synthase: purK (BCAN_A1783).
7. 5-Carboxyamino-1-(5-phospho-D-ribosyl)imidazole <=> 1-(5-Phospho-D-ribosyl)-5-amino-4-imidazolecarboxylate (R07405, EC 5.4.99.18). Catalysed by 5-(carboxyamino)imidazole ribonucleotide mutase: purE (BCAN_A1782).
8. 1-(5-Phospho-D-ribosyl)-5-amino-4-imidazolecarboxylate <=> 1-(5'-Phosphoribosyl)-5-amino-4-(N-succinocarboxamide)-imidazole. ATP + 1-(5-Phospho-D-ribosyl)-5-amino-4-imidazolecarboxylate + L-Aspartate <=> ADP + Orthophosphate + 1-(5'-Phosphoribosyl)-5-amino-4-(N-succinocarboxamide)-imidazole (R04591, EC 6.3.2.6). Catalysed by phosphoribosylaminoimidazole-succinocarboxamide synthase: purC (BCAN_A0857).
9. 1-(5'-Phosphoribosyl)-5-amino-4-(N-succinocarboxamide)-imidazole <=> 1-(5'-Phosphoribosyl)-5-amino-4-imidazolecarboxamide. 1-(5'-Phosphoribosyl)-5-amino-4-(N-succinocarboxamide)-imidazole <=> Fumarate + 1-(5'-Phosphoribosyl)-5-amino-4-imidazolecarboxamide (R04559, EC 4.3.2.2). Catalysed by adenylosuccinate lyase: purB (BCAN_A0862).
10. 1-(5'-Phosphoribosyl)-5-amino-4-imidazolecarboxamide => 1-(5'-Phosphoribosyl)-5-formamido-4-imidazolecarboxamide. 10-Formyltetrahydrofolate + 1-(5'-Phosphoribosyl)-5-amino-4-imidazolecarboxamide <=> Tetrahydrofolate + 1-(5'-Phosphoribosyl)-5-formamido-4-imidazolecarboxamide (R04560, EC 2.1.2.3). Catalysed by phosphoribosylaminoimidazolecarboxamide formyltransferase / IMP cyclohydrolase: purH (BCAN_A1854).
11. 1-(5'-Phosphoribosyl)-5-formamido-4-imidazolecarboxamide <=> IMP. IMP + H2O <=> 1-(5'-Phosphoribosyl)-5-formamido-4-imidazolecarboxamide (R01127, EC 3.5.4.10). Catalysed by phosphoribosylaminoimidazolecarboxamide formyltransferase / IMP cyclohydrolase: purH.

[Adenine ribonucleotide degradation, AMP => Urate (module M00958, complete in this genome)]
1. AMP => IMP. Reaction R00181. No gene is listed for this step.
2. IMP => Inosine. IMP + H2O <=> Inosine + Orthophosphate (R01126, EC 3.1.3.5). Catalysed by 5'/3'-nucleotidase: surE (BCAN_A0900).
3. From the substrate of step 1: AMP => Adenosine. AMP + H2O <=> Adenosine + Orthophosphate (R00183, EC 3.1.3.5). Catalysed by 5'/3'-nucleotidase: surE.
4. Adenosine => Inosine. Adenosine + H2O <=> Inosine + Ammonia (R01560, EC 3.5.4.4). Catalysed by purine-nucleoside/S-methyl-5'-thioadenosine phosphorylase / adenosine deaminase: BCAN_A1567.
5. Inosine <=> Hypoxanthine. Inosine + Orthophosphate <=> Hypoxanthine + alpha-D-Ribose 1-phosphate (R01863, EC 2.4.2.1). Catalysed by purine-nucleoside/S-methyl-5'-thioadenosine phosphorylase / adenosine deaminase: BCAN_A1567.
6. Hypoxanthine => Xanthine. Hypoxanthine + NAD+ + H2O <=> Xanthine + NADH + H+ (R01768, EC 1.17.1.4). Catalysed by xanthine dehydrogenase small subunit: xdhA (BCAN_A0357); xanthine dehydrogenase large subunit: xdhB (BCAN_A0358).
7. Xanthine => Urate. Xanthine + NAD+ + H2O <=> Urate + NADH + H+ (R02103, EC 1.17.1.4). Catalysed by xanthine dehydrogenase small subunit: xdhA; xanthine dehydrogenase large subunit: xdhB.

[Guanine ribonucleotide biosynthesis, IMP => GDP,GTP (module M00050, complete in this genome)]
1. IMP => Xanthosine 5'-phosphate. IMP + NAD+ + H2O <=> Xanthosine 5'-phosphate + NADH + H+ (R01130, EC 1.1.1.205). Catalysed by IMP dehydrogenase: guaB (BCAN_B0355).
2. Xanthosine 5'-phosphate => GMP. ATP + Xanthosine 5'-phosphate + Ammonia <=> AMP + Diphosphate + GMP (R01230, EC 6.3.5.2). Catalysed by GMP synthase (glutamine-hydrolysing): guaA (BCAN_B0364). Alternatively: ATP + Xanthosine 5'-phosphate + L-Glutamine + H2O <=> AMP + Diphosphate + GMP + L-Glutamate (R01231, EC 6.3.5.2). Catalysed by GMP synthase (glutamine-hydrolysing): guaA.
3. GMP <=> GDP. ATP + GMP <=> ADP + GDP (R00332, EC 2.7.4.8). Catalysed by guanylate kinase: gmk (BCAN_A0469).
4. GDP <=> GTP. ATP + GDP <=> ADP + GTP (R00330, EC 2.7.4.6). Catalysed by nucleoside-diphosphate kinase: ndk (BCAN_A0706).

[Adenine ribonucleotide biosynthesis, IMP => ADP,ATP (module M00049, complete in this genome)]
1. IMP => N6-(1,2-Dicarboxyethyl)-AMP. GTP + IMP + L-Aspartate <=> GDP + Orthophosphate + N6-(1,2-Dicarboxyethyl)-AMP (R01135, EC 6.3.4.4). Catalysed by adenylosuccinate synthase: purA (BCAN_A1721).
2. N6-(1,2-Dicarboxyethyl)-AMP => AMP. N6-(1,2-Dicarboxyethyl)-AMP <=> Fumarate + AMP (R01083, EC 4.3.2.2). Catalysed by adenylosuccinate lyase: purB.
3. AMP <=> ADP. ATP + AMP <=> 2 ADP (R00127, EC 2.7.4.3). Catalysed by adenylate kinase: BCAN_A0739, BCAN_A1235.
4. ADP <=> ATP. ATP + NDP <=> ADP + Nucleoside triphosphate (R00331, EC 2.7.4.6). Catalysed by nucleoside-diphosphate kinase: ndk.

[Deoxyribonucleotide biosynthesis, ADP/GDP/CDP/UDP => dATP/dGTP/dCTP/dUTP (module M00053, complete in this genome)]
1. ADP => dADP. dADP + Thioredoxin disulfide + H2O <=> Thioredoxin + ADP (R02017, EC 1.17.4.1). Catalysed by ribonucleoside-diphosphate reductase alpha chain: BCAN_A1056, BCAN_B0317; ribonucleoside-diphosphate reductase beta chain: BCAN_B0318.
2. dADP <=> dATP. ATP + dADP <=> ADP + dATP (R01137, EC 2.7.4.6). Catalysed by nucleoside-diphosphate kinase: ndk.
3. New starting compound: GDP => dGDP. dGDP + Thioredoxin disulfide + H2O <=> GDP + Thioredoxin (R02019, EC 1.17.4.1). Catalysed by ribonucleoside-diphosphate reductase alpha chain: BCAN_A1056, BCAN_B0317; ribonucleoside-diphosphate reductase beta chain: BCAN_B0318.
4. dGDP <=> dGTP. ATP + dGDP <=> ADP + dGTP (R01857, EC 2.7.4.6). Catalysed by nucleoside-diphosphate kinase: ndk.
5. New starting compound: CDP => dCDP. dCDP + Thioredoxin disulfide + H2O <=> Thioredoxin + CDP (R02024, EC 1.17.4.1). Catalysed by ribonucleoside-diphosphate reductase alpha chain: BCAN_A1056, BCAN_B0317; ribonucleoside-diphosphate reductase beta chain: BCAN_B0318.
6. dCDP => dCTP. ATP + dCDP <=> ADP + dCTP (R02326, EC 2.7.4.6). Catalysed by nucleoside-diphosphate kinase: ndk.
7. New starting compound: UDP => dUDP. dUDP + Thioredoxin disulfide + H2O <=> Thioredoxin + UDP (R02018, EC 1.17.4.1). Catalysed by ribonucleoside-diphosphate reductase alpha chain: BCAN_A1056, BCAN_B0317; ribonucleoside-diphosphate reductase beta chain: BCAN_B0318.
8. dUDP => dUTP. ATP + dUDP <=> ADP + dUTP (R02331, EC 2.7.4.6). Catalysed by nucleoside-diphosphate kinase: ndk.

[Guanine ribonucleotide degradation, GMP => Urate (module M00959, complete in this genome)]
1. GMP => Guanosine. GMP + H2O <=> Guanosine + Orthophosphate (R01227, EC 3.1.3.5). Catalysed by 5'/3'-nucleotidase: surE.
2. Guanosine <=> Guanine. Guanosine + Orthophosphate <=> Guanine + alpha-D-Ribose 1-phosphate (R02147, EC 2.4.2.1). Catalysed by purine-nucleoside/S-methyl-5'-thioadenosine phosphorylase / adenosine deaminase: BCAN_A1567.
3. Guanine => Xanthine. Guanine + H2O <=> Xanthine + Ammonia (R01676, EC 3.5.4.3). Catalysed by guanine deaminase: guaD (BCAN_A0362).
4. Xanthine => Urate. Reaction R02103 (xdhA, xdhB), as in step 7 of module M00958.

[Further reactions]
- 5-Hydroxyisourate => 5-Hydroxy-2-oxo-4-ureido-2,5-dihydro-1H-imidazole-5-carboxylate. 5-Hydroxyisourate + H2O <=> 5-Hydroxy-2-oxo-4-ureido-2,5-dihydro-1H-imidazole-5-carboxylate (R06601, EC 3.5.2.17). Catalysed by 5-hydroxyisourate hydrolase: pucM (BCAN_A0516).
- (S)-Allantoin <=> Allantoate. (S)-Allantoin + H2O <=> Allantoate (R02425, EC 3.5.2.5). Catalysed by allantoinase: BCAN_A0355.
- D-Ribose 5-phosphate => 5-Phospho-alpha-D-ribose 1-diphosphate. ATP + D-Ribose 5-phosphate <=> AMP + 5-Phospho-alpha-D-ribose 1-diphosphate (R01049, EC 2.7.6.1). Catalysed by ribose-phosphate pyrophosphokinase: prs (BCAN_A1570).
- 1-(5'-Phosphoribosyl)-5-amino-4-imidazolecarboxamide <=> 5-Amino-4-imidazolecarboxyamide. 1-(5'-Phosphoribosyl)-5-amino-4-imidazolecarboxamide + Diphosphate <=> 5-Amino-4-imidazolecarboxyamide + 5-Phospho-alpha-D-ribose 1-diphosphate (R04378, EC 2.4.2.7). Catalysed by adenine phosphoribosyltransferase: apt (BCAN_A1577).
- AMP => Adenine. AMP + H2O <=> Adenine + D-Ribose 5-phosphate (R00182, EC 3.2.2.4). Catalysed by AMP nucleosidase: amn (BCAN_A0639).
- Adenine => Hypoxanthine. Adenine + H2O <=> Hypoxanthine + Ammonia (R01244, EC 3.5.4.2). Catalysed by adenine deaminase: ade (BCAN_B0653).
- Hypoxanthine => IMP. IMP + Diphosphate <=> Hypoxanthine + 5-Phospho-alpha-D-ribose 1-diphosphate (R01132, EC 2.4.2.8). Catalysed by hypoxanthine phosphoribosyltransferase: hpt (BCAN_A2030).
- dAMP <=> dADP. ATP + dAMP <=> ADP + dADP (R01547, EC 2.7.4.3). Catalysed by adenylate kinase: BCAN_A0739, BCAN_A1235.
- dAMP <=> Deoxyadenosine. dAMP + H2O <=> Deoxyadenosine + Orthophosphate (R02088, EC 3.1.3.5, 3.1.3.89). Catalysed by 5'/3'-nucleotidase: surE; 5'-nucleotidase: BCAN_A0679.
- AMP <=> Adenine. AMP + Diphosphate <=> Adenine + 5-Phospho-alpha-D-ribose 1-diphosphate (R00190, EC 2.4.2.7). Catalysed by adenine phosphoribosyltransferase: apt.
- Adenosine <=> Adenine. Adenosine + Orthophosphate <=> Adenine + alpha-D-Ribose 1-phosphate (R01561, EC 2.4.2.1). Catalysed by purine-nucleoside/S-methyl-5'-thioadenosine phosphorylase / adenosine deaminase: BCAN_A1567.
- Xanthine => Xanthosine 5'-phosphate. Xanthosine 5'-phosphate + Diphosphate <=> Xanthine + 5-Phospho-alpha-D-ribose 1-diphosphate (R02142, EC 2.4.2.22, 2.4.2.8). Catalysed by hypoxanthine phosphoribosyltransferase: hpt; xanthine phosphoribosyltransferase: gpt (BCAN_A1060).
- Xanthosine 5'-phosphate => Xanthosine. Xanthosine 5'-phosphate + H2O <=> Xanthosine + Orthophosphate (R02719, EC 3.1.3.5). Catalysed by 5'/3'-nucleotidase: surE.
- (S)-Ureidoglycine => (S)-Ureidoglycolate. (S)-Ureidoglycine + H2O <=> (S)-Ureidoglycolate + Ammonia (R05554, EC 3.5.3.26). Catalysed by (S)-ureidoglycine aminohydrolase: BCAN_A0354.
- (S)-Ureidoglycolate <=> Urea + Glyoxylate. (S)-Ureidoglycolate <=> Glyoxylate + Urea (R00776, EC 4.3.2.3). Catalysed by ureidoglycolate lyase: allA (BCAN_A0515).
- Urea => HCO3- + Ammonia. Urea + 2 H2O <=> HCO3- + 2 Ammonia (R13420, EC 3.5.1.5). Catalysed by urease subunit alpha: ureC (BCAN_A0273), ureC (BCAN_A1385); urease subunit beta: ureB (BCAN_A0272), ureB (BCAN_A1384); urease subunit gamma: ureA (BCAN_A0271), ureA (BCAN_A1383).
- ATP => AMP. ATP + H2O <=> AMP + Diphosphate (R00087, EC 3.6.1.9). Catalysed by nucleoside triphosphate diphosphatase: BCAN_A1082.
- Guanine => GMP. GMP + Diphosphate <=> Guanine + 5-Phospho-alpha-D-ribose 1-diphosphate (R01229, EC 2.4.2.22, 2.4.2.8). Catalysed by hypoxanthine phosphoribosyltransferase: hpt; xanthine phosphoribosyltransferase: gpt.
- dGTP => dGMP. dGTP + H2O <=> dGMP + Diphosphate (R01855, EC 3.6.1.-). Catalysed by XTP/dITP diphosphohydrolase: rdgB (BCAN_A0180).
- dGMP <=> Deoxyguanosine. dGMP + H2O <=> Deoxyguanosine + Orthophosphate (R01968, EC 3.1.3.5, 3.1.3.89). Catalysed by 5'/3'-nucleotidase: surE; 5'-nucleotidase: BCAN_A0679.
- dGMP <=> dGDP. ATP + dGMP <=> ADP + dGDP (R02090, EC 2.7.4.8). Catalysed by guanylate kinase: gmk.
- N6-Succino-2-amino-2'-deoxyadenylate => dZMP. N6-Succino-2-amino-2'-deoxyadenylate <=> dZMP + Fumarate (R12851, EC 4.3.2.2). Catalysed by adenylosuccinate lyase: purB.
- dZMP => dZDP. dZMP + ATP <=> dZDP + ADP (R12852, EC 2.7.4.8). Catalysed by guanylate kinase: gmk.
- dZDP => dZTP. dZDP + ATP <=> dZTP + ADP (R12853, EC 2.7.4.6). Catalysed by nucleoside-diphosphate kinase: ndk.
- dGTP => Deoxyguanosine. dGTP + H2O <=> Deoxyguanosine + Triphosphate (R01856, EC 3.1.5.1). Catalysed by dGTPase: dgt (BCAN_A0890).
- GTP => GMP. GTP + H2O <=> GMP + Diphosphate (R00426, EC 3.6.1.9). Catalysed by nucleoside triphosphate diphosphatase: BCAN_A1082.
- GTP => Guanosine 3'-diphosphate 5'-triphosphate. ATP + GTP <=> AMP + Guanosine 3'-diphosphate 5'-triphosphate (R00429, EC 2.7.6.5). Catalysed by GTP diphosphokinase / guanosine-3',5'-bis(diphosphate) 3'-diphosphatase: BCAN_A0665.
- Guanosine 3'-diphosphate 5'-triphosphate <=> Guanosine 3',5'-bis(diphosphate). Guanosine 3'-diphosphate 5'-triphosphate + H2O <=> Guanosine 3',5'-bis(diphosphate) + Orthophosphate (R03409, EC 3.6.1.11, 3.6.1.40). Catalysed by exopolyphosphatase / guanosine-5'-triphosphate,3'-diphosphate pyrophosphatase: BCAN_A0764, BCAN_B0683.
- Guanosine 3',5'-bis(diphosphate) <=> GDP. Guanosine 3',5'-bis(diphosphate) + H2O <=> GDP + Diphosphate (R00336, EC 3.1.7.2). Catalysed by GTP diphosphokinase / guanosine-3',5'-bis(diphosphate) 3'-diphosphatase: BCAN_A0665.
- IDP <=> ITP. ATP + IDP <=> ADP + ITP (R00722, EC 2.7.4.6). Catalysed by nucleoside-diphosphate kinase: ndk.
- ITP => IMP. ITP + H2O <=> IMP + Diphosphate (R00720, EC 3.6.1.66). Catalysed by XTP/dITP diphosphohydrolase: rdgB; nucleoside triphosphate diphosphatase: BCAN_A1082.
- alpha-D-Ribose 1-phosphate <=> D-Ribose 5-phosphate (R01057, EC 5.4.2.2). Catalysed by phosphoglucomutase: pgm (BCAN_A0059).
- XTP => Xanthosine 5'-phosphate. XTP + H2O <=> Xanthosine 5'-phosphate + Diphosphate (R02720, EC 3.6.1.66). Catalysed by XTP/dITP diphosphohydrolase: rdgB.
- dIDP <=> dITP. ATP + dIDP <=> ADP + dITP (R03530, EC 2.7.4.6). Catalysed by nucleoside-diphosphate kinase: ndk.
- dITP => 2'-Deoxyinosine 5'-phosphate. dITP + H2O <=> 2'-Deoxyinosine 5'-phosphate + Diphosphate (R03531, EC 3.6.1.66). Catalysed by XTP/dITP diphosphohydrolase: rdgB.
- 2',3'-Cyclic AMP => 3'-AMP. 2',3'-Cyclic AMP + H2O <=> 3'-AMP (R03537, EC 3.1.4.16). Catalysed by 2',3'-cyclic-nucleotide 2'-phosphodiesterase: BCAN_A1760.
- 3'-AMP => Adenosine. 3'-AMP + H2O <=> Adenosine + Orthophosphate (R01562, EC 3.1.3.6). Catalysed by 5'/3'-nucleotidase: surE.
- 2',3'-Cyclic GMP => Guanosine 3'-phosphate. 2',3'-Cyclic GMP + H2O <=> Guanosine 3'-phosphate (R05135, EC 3.1.4.16). Catalysed by 2',3'-cyclic-nucleotide 2'-phosphodiesterase: BCAN_A1760.
- Guanosine 3'-phosphate => Guanosine. Guanosine 3'-phosphate + H2O <=> Guanosine + Orthophosphate (R02148, EC 3.1.3.6). Catalysed by 5'/3'-nucleotidase: surE.
- Sulfate => Adenylyl sulfate. ATP + Sulfate <=> Diphosphate + Adenylyl sulfate (R00529, EC 2.7.7.4). Catalysed by bifunctional enzyme CysN/CysC: cysN (BCAN_A0198); sulfate adenylyltransferase subunit 2: cysD (BCAN_A0197).
- Adenylyl sulfate => 3'-Phosphoadenylyl sulfate. ATP + Adenylyl sulfate <=> ADP + 3'-Phosphoadenylyl sulfate (R00509, EC 2.7.1.25). Catalysed by bifunctional enzyme CysN/CysC: cysN.

[Compounds on the reference map, across all species]
ATP; ADP; CO2; Ammonia; AMP; GDP; Glycine; DNA; GTP; RNA; Glyoxylate; 3'-Phosphoadenylyl sulfate; Adenosine 3',5'-bisphosphate; Sulfate; L-Glutamine; ITP; Urea; IDP; D-Ribose 5-phosphate; 5-Phospho-alpha-D-ribose 1-diphosphate; IMP; dATP; GMP; Adenine; Carbamoyl phosphate; dADP; Oxalate; Adenosine; Adenylyl sulfate; Guanine; Hypoxanthine; dGTP; HCO3-; Inosine; ADP-ribose; Deoxyguanosine; dAMP; dGDP; dGMP; Urate; Xanthine; Guanosine; Allantoate; Deoxyadenosine; 3',5'-Cyclic AMP; (S)-Ureidoglycolate; alpha-D-Ribose 1-phosphate; Xanthosine 5'-phosphate; XTP; Oxalureate; 3',5'-Cyclic GMP; Guanosine 3',5'-bis(diphosphate); P1,P4-Bis(5'-adenosyl)tetraphosphate; P1,P4-Bis(5'-guanosyl) tetraphosphate; dIDP; dITP; 3'-AMP; Oxamate; Xanthosine; (S)-Ureidoglycine; (R)(-)-Allantoin; (S)-Allantoin; 2',3'-Cyclic AMP; N-Formiminoglycine; 5-Phosphoribosylamine; Aminoimidazole ribotide; Adenosine tetraphosphate; Inosine 5'-tetraphosphate; N6-(1,2-Dicarboxyethyl)-AMP; 5'-Phosphoribosylglycinamide; 5-Amino-4-imidazolecarboxyamide; 5'-Phosphoribosyl-N-formylglycinamide; P1,P4-Bis(5'-xanthosyl) tetraphosphate; Guanosine 3'-diphosphate 5'-triphosphate; 2-(Formamido)-N1-(5'-phosphoribosyl)acetamidine; 1-(5'-Phosphoribosyl)-5-amino-4-imidazolecarboxamide; 1-(5'-Phosphoribosyl)-5-formamido-4-imidazolecarboxamide; 1-(5-Phospho-D-ribosyl)-5-amino-4-imidazolecarboxylate; 1-(5'-Phosphoribosyl)-5-amino-4-(N-succinocarboxamide)-imidazole; 5-Aminoimidazole; Deoxyinosine; Urate-3-ribonucleoside; 5-Ureido-4-imidazole carboxylate; 5-Amino-4-imidazole carboxylate; Acetyl adenylate; Guanosine 3'-phosphate; 2',3'-Cyclic GMP; Imidazolone; 2'-Deoxyinosine 5'-phosphate; P1,P3-Bis(5'-adenosyl) triphosphate; 5'-Benzoylphosphoadenosine; 5'-Butyrylphosphoinosine; 5-Hydroxyisourate; 5-Hydroxy-2-oxo-4-ureido-2,5-dihydro-1H-imidazole-5-carboxylate; 5-Carboxyamino-1-(5-phospho-D-ribosyl)imidazole; N6-Succino-2-amino-2'-deoxyadenylate; dZMP; dZDP; dZTP; 8-Hydroxyadenine; 2,8-Dihydroxyadenine

[Modules complete in this genome]
- De novo purine biosynthesis, PRPP + glutamine => IMP (M00048)
- Adenine ribonucleotide biosynthesis, IMP => ADP,ATP (M00049)
- Guanine ribonucleotide biosynthesis, IMP => GDP,GTP (M00050)
- Deoxyribonucleotide biosynthesis, ADP/GDP/CDP/UDP => dATP/dGTP/dCTP/dUTP (M00053)
- PRPP biosynthesis, ribose-5P => PRPP (M00005)
- Guanine ribonucleotide degradation, GMP => Urate (M00959)
- Adenine ribonucleotide degradation, AMP => Urate (M00958)

[Related pathways]
- Pentose phosphate pathway; Arginine biosynthesis; Alanine, aspartate and glutamate metabolism; Glycine, serine and threonine metabolism; Histidine metabolism; Glyoxylate and dicarboxylate metabolism; Thiamine metabolism; Riboflavin metabolism; Folate biosynthesis
